Nitrogen metabolism - Kocuria rhizophila
KEGG pathway krh00910
Organism: Kocuria rhizophila (Prokaryotes > Bacteria > Actinomycetota > Kocuria)
Projected from a reference pathway through KEGG orthologs, so not all of it need apply to this organism.
Class: Metabolism > Energy metabolism

The biological process of the nitrogen cycle is a complex interplay among different microorganisms catalyzing different reactions, where nitrogen is found in various oxidation states ranging from +5 in nitrate to -3 in ammonia. The core nitrogen cycle involves four reduction pathways and two oxidation pathways. Nitrogen fixation is the process of reducing atmospheric molecular nitrogen to ammonia, a biologically useful reduced form incorporated into amino acids and other vital compounds. The ability of fixing atmospheric nitrogen by the nitrogenase enzyme complex is present in restricted prokaryotes (diazotrophs). The other reduction pathways are assimilatory nitrate reduction and dissimilatory nitrate reduction both for conversion to ammonia, and denitrification. Denitrification is a respiration in which nitrate or nitrite is reduced as a terminal electron acceptor under low oxygen or anoxic conditions, producing gaseous nitrogen compounds (N2, NO and N2O) to the atmosphere. The two oxidation pathways are nitrification and anaerobic ammonium oxidation (anammox). Nitrification is the oxidation of ammonia (NH3) with oxygen into nitrite followed by the oxidation of nitrite into nitrate. The first step is performed by ammonia-oxidizing microorganisms (e.g., Nitrosomonas and Nitrosococcus) and the second step by nitrite-oxidizing microorganisms (e.g., Nitrobacter). Anammox is a biochemical process of oxidizing ammonium (NH4+) into dinitrogen gas (N2) using nitrite as an electron acceptor. It occurs in the anammoxosome, a membrane bound compartment inside the cytoplasm, of anammox bacteria (e.g., Planctomycetes).

Reactions:
- Ammonia => L-Glutamine. ATP + L-Glutamate + Ammonia <=> ADP + Orthophosphate + L-Glutamine (R00253, EC 6.3.1.2). Catalysed by glutamine synthetase: glnA (KRH_00940), glnA (KRH_10890), glnA (KRH_14490).
- L-Glutamate <=> Ammonia. L-Glutamate + NAD+ + H2O <=> 2-Oxoglutarate + Ammonia + NADH + H+ (R00243, EC 1.4.1.2). Catalysed by glutamate dehydrogenase: gdh (KRH_20080).
- L-Glutamate <=> Ammonia. L-Glutamate + NADP+ + H2O <=> 2-Oxoglutarate + Ammonia + NADPH + H+ (R00248, EC 1.4.1.13, 1.4.1.4). Catalysed by glutamate dehydrogenase (NADP+): gdhA (KRH_04830); glutamate synthase (NADPH) large chain: gltB (KRH_11830); glutamate synthase (NADPH) small chain: gltD (KRH_11840).
- L-Glutamine => L-Glutamate. 2 L-Glutamate + NADP+ <=> L-Glutamine + 2-Oxoglutarate + NADPH + H+ (R00114, EC 1.4.1.13). Catalysed by glutamate synthase (NADPH) large chain: gltB; glutamate synthase (NADPH) small chain: gltD.
- CO2 => HCO3-. HCO3- + H+ <=> CO2 + H2O (R10092, EC 4.2.1.1). Catalysed by carbonic anhydrase: KRH_17580.
- 2-Nitropropane => Nitrite. Ethylnitronate + Oxygen + Reduced FMN <=> Acetaldehyde + Nitrite + FMN + H2O (R00025, EC 1.13.12.16). Catalysed by nitronate monooxygenase: KRH_22140.
- Formamide => Ammonia + Formate. Formamide + H2O <=> Formate + Ammonia (R00524, EC 3.5.1.49). Catalysed by formamidase: KRH_23000.
